Protein lipoylation via exogenous pathway in Urocynchramus pylzowi

Class: Protein modification. Proteins placed by automatic annotation (unreviewed entries).

Sub-pathway: protein N(6)-(lipoyl)lysine from lipoate
Step 2 of 2: lipoyl amidotransferase (EC 2.3.1.200). Genes: Lipt1 (UROPYL_R08715, A0A7K5SLH0)
  N(6)-[(R)-lipoyl]-L-lysyl-[glycine-cleavage complex H protein] + L-lysyl-[lipoyl-carrier protein] = L-lysyl-[glycine-cleavage complex H protein] + N(6)-[(R)-lipoyl]-L-lysyl-[lipoyl-carrier protein] [RHEA:16413]
  (R)-lipoyl-5'-AMP + L-lysyl-[lipoyl-carrier protein] = N(6)-[(R)-lipoyl]-L-lysyl-[lipoyl-carrier protein] + AMP + 2 H(+) [RHEA:20473]
